# Aminoacyl-tRNA biosynthesis - Pelodiscus sinensis (Chinese soft-shelled turtle)
KEGG pathway pss00970
Organism: Pelodiscus sinensis (Chinese soft-shelled turtle) (Eukaryotes > Animals > Reptiles > Testudines)
The steps and any description are KEGG's general ones. This genome's genes are matched to them by orthology.
Class: Genetic Information Processing > Translation

Reactions:
  L-Tyrosine => L-Tyrosyl-tRNA(Tyr). ATP + L-Tyrosine + tRNA(Tyr) <=> AMP + Diphosphate + L-Tyrosyl-tRNA(Tyr) (R02918, EC 6.1.1.1). Catalysed by tyrosyl-tRNA synthetase: YARS1 (102449278), YARS2 (102454682).
  L-Alanine => L-Alanyl-tRNA. ATP + L-Alanine + tRNA(Ala) <=> AMP + Diphosphate + L-Alanyl-tRNA (R03038, EC 6.1.1.7). Catalysed by alanyl-tRNA synthetase: AARS2 (102450885), AARS1 (102461413).
  L-Arginine => L-Arginyl-tRNA(Arg). ATP + L-Arginine + tRNA(Arg) <=> AMP + Diphosphate + L-Arginyl-tRNA(Arg) (R03646, EC 6.1.1.19). Catalysed by arginyl-tRNA synthetase: RARS2 (102443771), RARS1 (102463872).
  L-Asparagine => L-Asparaginyl-tRNA(Asn). ATP + L-Asparagine + tRNA(Asn) <=> AMP + Diphosphate + L-Asparaginyl-tRNA(Asn) (R03648, EC 6.1.1.22). Catalysed by asparaginyl-tRNA synthetase: NARS1 (102450543), NARS2 (102452931).
  L-Asparaginyl-tRNA(Asn) => L-Aspartyl-tRNA(Asn). L-Asparaginyl-tRNA(Asn) + L-Glutamate + Orthophosphate + ADP <=> L-Aspartyl-tRNA(Asn) + L-Glutamine + ATP + H2O (R04212, EC 6.3.5.6). Catalysed by aspartyl-tRNA(Asn)/glutamyl-tRNA(Gln) amidotransferase subunit A: QRSL1 (102449444); aspartyl-tRNA(Asn)/glutamyl-tRNA(Gln) amidotransferase subunit B: GATB (102444091); aspartyl-tRNA(Asn)/glutamyl-tRNA(Gln) amidotransferase subunit C: GATC (102458700).
  L-Cysteine => L-Cysteinyl-tRNA(Cys). ATP + L-Cysteine + tRNA(Cys) <=> AMP + Diphosphate + L-Cysteinyl-tRNA(Cys) (R03650, EC 6.1.1.16). Catalysed by cysteinyl-tRNA synthetase: CARS2 (102456199), CARS1 (102462869).
  Glutaminyl-tRNA => L-Glutamyl-tRNA(Gln). Glutaminyl-tRNA + L-Glutamate + Orthophosphate + ADP <=> L-Glutamyl-tRNA(Gln) + L-Glutamine + ATP + H2O (R03905, EC 6.3.5.7). Catalysed by aspartyl-tRNA(Asn)/glutamyl-tRNA(Gln) amidotransferase subunit A: QRSL1; aspartyl-tRNA(Asn)/glutamyl-tRNA(Gln) amidotransferase subunit B: GATB; aspartyl-tRNA(Asn)/glutamyl-tRNA(Gln) amidotransferase subunit C: GATC.
  Glycine => Glycyl-tRNA(Gly). ATP + Glycine + tRNA(Gly) <=> AMP + Diphosphate + Glycyl-tRNA(Gly) (R03654, EC 6.1.1.14). Catalysed by glycyl-tRNA synthetase: GARS1 (102449923).
  L-Histidine => L-Histidyl-tRNA(His). ATP + L-Histidine + tRNA(His) <=> AMP + Diphosphate + L-Histidyl-tRNA(His) (R03655, EC 6.1.1.21). Catalysed by histidyl-tRNA synthetase: HARS1 (102457291).
  L-Isoleucine => L-Isoleucyl-tRNA(Ile). ATP + L-Isoleucine + tRNA(Ile) <=> AMP + Diphosphate + L-Isoleucyl-tRNA(Ile) (R03656, EC 6.1.1.5). Catalysed by isoleucyl-tRNA synthetase: IARS1 (102446939), IARS2 (102454601).
  L-Leucine => L-Leucyl-tRNA. ATP + L-Leucine + tRNA(Leu) <=> AMP + Diphosphate + L-Leucyl-tRNA (R03657, EC 6.1.1.4). Catalysed by leucyl-tRNA synthetase: LARS2 (102452675), LARS1 (102456299).
  L-Lysine => L-Lysyl-tRNA. ATP + L-Lysine + tRNA(Lys) <=> AMP + Diphosphate + L-Lysyl-tRNA (R03658, EC 6.1.1.6). Catalysed by lysyl-tRNA synthetase, class II: 102447253, KARS1 (102449593).
  L-Methionine => L-Methionyl-tRNA. ATP + L-Methionine + tRNA(Met) <=> AMP + Diphosphate + L-Methionyl-tRNA (R03659, EC 6.1.1.10). Catalysed by methionyl-tRNA synthetase: MARS1 (102447862), MARS2 (102453237).
  L-Methionyl-tRNA + 10-Formyltetrahydrofolate <=> Tetrahydrofolate + N-Formylmethionyl-tRNA (R03940, EC 2.1.2.9). Catalysed by methionyl-tRNA formyltransferase: MTFMT (102447685).
  L-Phenylalanine => L-Phenylalanyl-tRNA(Phe). ATP + L-Phenylalanine + tRNA(Phe) <=> AMP + Diphosphate + L-Phenylalanyl-tRNA(Phe) (R03660, EC 6.1.1.20). Catalysed by phenylalanyl-tRNA synthetase alpha chain: FARS2 (102452616), FARSA (102455670); phenylalanyl-tRNA synthetase beta chain: FARSB (102451152).
  L-Proline => L-Prolyl-tRNA(Pro). ATP + L-Proline + tRNA(Pro) <=> AMP + Diphosphate + L-Prolyl-tRNA(Pro) (R03661, EC 6.1.1.15). Catalysed by prolyl-tRNA synthetase: PARS2 (102458865); bifunctional glutamyl/prolyl-tRNA synthetase: EPRS1 (102453314).
  L-Serine => L-Seryl-tRNA(Ser). ATP + L-Serine + tRNA(Ser) <=> AMP + Diphosphate + L-Seryl-tRNA(Ser) (R03662, EC 6.1.1.11). Catalysed by seryl-tRNA synthetase: SARS2 (102445377), SARS1 (102446376).
  L-Threonine => L-Threonyl-tRNA(Thr). ATP + L-Threonine + tRNA(Thr) <=> AMP + Diphosphate + L-Threonyl-tRNA(Thr) (R03663, EC 6.1.1.3). Catalysed by threonyl-tRNA synthetase: TARS3 (102446899), TARS1 (102448393), TARS2 (102452883).
  L-Tryptophan => L-Tryptophanyl-tRNA(Trp). ATP + L-Tryptophan + tRNA(Trp) <=> AMP + Diphosphate + L-Tryptophanyl-tRNA(Trp) (R03664, EC 6.1.1.2). Catalysed by tryptophanyl-tRNA synthetase: WARS2 (102450662), WARS1 (102452748).
  L-Valine => L-Valyl-tRNA(Val). ATP + L-Valine + tRNA(Val) <=> AMP + Diphosphate + L-Valyl-tRNA(Val) (R03665, EC 6.1.1.9). Catalysed by valyl-tRNA synthetase: VARS2 (102453770).
  L-Aspartate => L-Aspartyl-tRNA(Asp). tRNA(Asp) + L-Aspartate + ATP <=> L-Aspartyl-tRNA(Asp) + Diphosphate + AMP (R05577, EC 6.1.1.12). Catalysed by aspartyl-tRNA synthetase: DARS2 (102455861); aspartyl-tRNA synthetase: DARS1 (102450851).
  L-Glutamate => L-Glutamyl-tRNA(Glu). tRNA(Glu) + L-Glutamate + ATP <=> L-Glutamyl-tRNA(Glu) + Diphosphate + AMP (R05578, EC 6.1.1.17). Catalysed by glutamyl-tRNA synthetase: EARS2 (102448342); bifunctional glutamyl/prolyl-tRNA synthetase: EPRS1.
  L-Serine => L-Seryl-tRNA(Sec). ATP + L-Serine + tRNA(Sec) <=> AMP + Diphosphate + L-Seryl-tRNA(Sec) (R08218, EC 6.1.1.11). Catalysed by seryl-tRNA synthetase: SARS2, SARS1.
  L-Seryl-tRNA(Sec) => O-Phosphoseryl-tRNA(Sec). L-Seryl-tRNA(Sec) + ATP <=> O-Phosphoseryl-tRNA(Sec) + ADP (R08223, EC 2.7.1.164). Catalysed by O-phosphoseryl-tRNA(Sec) kinase: PSTK (102452198).
  O-Phosphoseryl-tRNA(Sec) => L-Selenocysteinyl-tRNA(Sec). O-Phosphoseryl-tRNA(Sec) + Selenophosphoric acid + H2O <=> L-Selenocysteinyl-tRNA(Sec) + 2 Orthophosphate (R08224, EC 2.9.1.2). Catalysed by O-phospho-L-seryl-tRNASec:L-selenocysteinyl-tRNA synthase: SEPSECS (102445712).

Other genes on the map:
  TRNAH-GUG (112544913): tRNA His [K14226]
  TRNAH-GUG (112546597): tRNA His [K14226]
  TRNAH-GUG (112546598): tRNA His [K14226]
  TRNAH-GUG (142819980): tRNA His [K14226]
  TRNAH-GUG (142819982): tRNA His [K14226]
  TRNAH-GUG (142819984): tRNA His [K14226]
  TRNAH-GUG (142819985): tRNA His [K14226]
  TRNAH-GUG (142819987): tRNA His [K14226]
  TRNAH-GUG (142819990): tRNA His [K14226]
  TRNAH-GUG (142819992): tRNA His [K14226]
  TRNAH-GUG (142819994): tRNA His [K14226]
  TRNAH-GUG (142819997): tRNA His [K14226]
  TRNAH-GUG (142819999): tRNA His [K14226]
  TRNAH-GUG (142820003): tRNA His [K14226]
  TRNAH-GUG (142820005): tRNA His [K14226]
  TRNAH-GUG (142820006): tRNA His [K14226]
  TRNAH-GUG (142820008): tRNA His [K14226]
  TRNAH-GUG (142820010): tRNA His [K14226]
  TRNAH-GUG (142820012): tRNA His [K14226]
  TRNAH-GUG (142820014): tRNA His [K14226]
  TRNAH-GUG (142820016): tRNA His [K14226]
  TRNAH-GUG (142820019): tRNA His [K14226]
  TRNAH-GUG (142820021): tRNA His [K14226]
  TRNAH-GUG (142820023): tRNA His [K14226]
  TRNAH-GUG (142820025): tRNA His [K14226]
  TRNAH-GUG (142820027): tRNA His [K14226]
  TRNAH-GUG (142820028): tRNA His [K14226]
  TRNAH-GUG (142820030): tRNA His [K14226]
  TRNAH-GUG (142820032): tRNA His [K14226]
  TRNAH-GUG (142820034): tRNA His [K14226]
  TRNAH-GUG (142820036): tRNA His [K14226]
  TRNAH-GUG (142820040): tRNA His [K14226]
  TRNAH-GUG (142820042): tRNA His [K14226]
  TRNAH-GUG (142820044): tRNA His [K14226]
  TRNAH-GUG (142820046): tRNA His [K14226]
  TRNAH-GUG (142820048): tRNA His [K14226]
  TRNAH-GUG (142820050): tRNA His [K14226]
  TRNAH-GUG (142820051): tRNA His [K14226]
  TRNAH-GUG (142820053): tRNA His [K14226]
  TRNAH-GUG (142820055): tRNA His [K14226]
  TRNAH-GUG (142820057): tRNA His [K14226]
  TRNAH-GUG (142820059): tRNA His [K14226]
  TRNAH-GUG (142820063): tRNA His [K14226]
  TRNAH-GUG (142820065): tRNA His [K14226]
  TRNAH-GUG (142820067): tRNA His [K14226]
  TRNAH-GUG (142820069): tRNA His [K14226]
  TRNAH-GUG (142820072): tRNA His [K14226]
  TRNAH-GUG (142820073): tRNA His [K14226]
  TRNAH-GUG (142820075): tRNA His [K14226]
  TRNAH-GUG (142820078): tRNA His [K14226]
  TRNAH-GUG (142820080): tRNA His [K14226]
  TRNAH-GUG (142820082): tRNA His [K14226]
  TRNAH-GUG (142820085): tRNA His [K14226]
  TRNAH-GUG (142820087): tRNA His [K14226]
  TRNAH-GUG (142820089): tRNA His [K14226]
  TRNAH-GUG (142820090): tRNA His [K14226]
  TRNAH-GUG (142820092): tRNA His [K14226]
  TRNAH-GUG (142820095): tRNA His [K14226]
  TRNAH-GUG (142820096): tRNA His [K14226]
  TRNAH-GUG (142820098): tRNA His [K14226]
  TRNAH-GUG (142820100): tRNA His [K14226]
  TRNAH-GUG (142820102): tRNA His [K14226]
  TRNAH-GUG (142820104): tRNA His [K14226]
  TRNAH-GUG (142820107): tRNA His [K14226]
  TRNAH-GUG (142820109): tRNA His [K14226]
  TRNAH-GUG (142820111): tRNA His [K14226]
  TRNAH-GUG (142820113): tRNA His [K14226]
  TRNAH-GUG (142820115): tRNA His [K14226]
  TRNAH-GUG (142820117): tRNA His [K14226]
  TRNAH-GUG (142820118): tRNA His [K14226]
  TRNAH-GUG (142820120): tRNA His [K14226]
  TRNAH-GUG (142820122): tRNA His [K14226]
  TRNAH-GUG (142820124): tRNA His [K14226]
  TRNAH-GUG (142820126): tRNA His [K14226]
  TRNAH-GUG (142820129): tRNA His [K14226]
  TRNAH-GUG (142820130): tRNA His [K14226]
  TRNAH-GUG (142820132): tRNA His [K14226]
  TRNAH-GUG (142820134): tRNA His [K14226]
  TRNAH-GUG (142820136): tRNA His [K14226]
  TRNAH-GUG (142820138): tRNA His [K14226]
  TRNAH-GUG (142820139): tRNA His [K14226]
  TRNAH-GUG (142820142): tRNA His [K14226]
  TRNAH-GUG (142820144): tRNA His [K14226]
  TRNAH-GUG (142820147): tRNA His [K14226]
  TRNAH-GUG (142820149): tRNA His [K14226]
  TRNAH-GUG (142820152): tRNA His [K14226]
  TRNAH-GUG (142820154): tRNA His [K14226]
  TRNAH-GUG (142820161): tRNA His [K14226]
  TRNAH-GUG (142820183): tRNA His [K14226]
  TRNAH-GUG (142820206): tRNA His [K14226]
  TRNAH-GUG (142820228): tRNA His [K14226]
  TRNAH-GUG (142820250): tRNA His [K14226]
  TRNAH-GUG (142820273): tRNA His [K14226]
  TRNAH-GUG (142820295): tRNA His [K14226]
  TRNAH-GUG (142820312): tRNA His [K14226]
  TRNAH-GUG (142820329): tRNA His [K14226]
  TRNAH-GUG (142820350): tRNA His [K14226]
  TRNAH-GUG (142820372): tRNA His [K14226]
  TRNAH-GUG (142820394): tRNA His [K14226]
  TRNAH-GUG (142820417): tRNA His [K14226]
  TRNAH-GUG (142820439): tRNA His [K14226]
  TRNAH-GUG (142820441): tRNA His [K14226]
  OQ067_mgt17 (76376831): tRNA His [K14226]
  TRNAF-GAA (112545754): tRNA-Phe [K14231]
  TRNAF-GAA (112546981): tRNA-Phe [K14231]
  TRNAF-GAA (142820726): tRNA-Phe [K14231]
  TRNAF-GAA (142820749): tRNA-Phe [K14231]
  TRNAF-GAA (142821999): tRNA-Phe [K14231]
  TRNAF-GAA (142822196): tRNA-Phe [K14231]
  TRNAF-GAA (142822463): tRNA-Phe [K14231]
  TRNAW-CCA (112545015): tRNA Trp [K14235]
  TRNAW-CCA (112547457): tRNA Trp [K14235]
  TRNAW-CCA (142828136): tRNA Trp [K14235]
  TRNAW-CCA (142828138): tRNA Trp [K14235]
  TRNAW-CCA (142828140): tRNA Trp [K14235]
  TRNAW-CCA (142828142): tRNA Trp [K14235]
  TRNAW-CCA (142828144): tRNA Trp [K14235]
  TRNAW-CCA (142828147): tRNA Trp [K14235]
  TRNAW-CCA (142828149): tRNA Trp [K14235]
  TRNAW-CCA (142828152): tRNA Trp [K14235]
  TRNAW-CCA (142828154): tRNA Trp [K14235]
  TRNAW-CCA (142828156): tRNA Trp [K14235]
  TRNAW-CCA (142828159): tRNA Trp [K14235]
  TRNAW-CCA (142828161): tRNA Trp [K14235]
  TRNAW-CCA (142828164): tRNA Trp [K14235]
  TRNAW-CCA (142828166): tRNA Trp [K14235]
  TRNAW-CCA (142828168): tRNA Trp [K14235]
  TRNAW-CCA (142828171): tRNA Trp [K14235]
  TRNAW-CCA (142828172): tRNA Trp [K14235]
  TRNAW-CCA (142828173): tRNA Trp [K14235]
  TRNAW-CCA (142828174): tRNA Trp [K14235]
  TRNAW-CCA (142828176): tRNA Trp [K14235]
  TRNAW-CCA (142828178): tRNA Trp [K14235]
  TRNAW-CCA (142828181): tRNA Trp [K14235]
  TRNAW-CCA (142828183): tRNA Trp [K14235]
  TRNAW-CCA (142828185): tRNA Trp [K14235]
  TRNAW-CCA (142828187): tRNA Trp [K14235]
  TRNAW-CCA (142828189): tRNA Trp [K14235]
  TRNAW-CCA (142828192): tRNA Trp [K14235]
  TRNAW-CCA (142828194): tRNA Trp [K14235]
  TRNAW-CCA (142828196): tRNA Trp [K14235]
  TRNAW-CCA (142828198): tRNA Trp [K14235]
  TRNAW-CCA (142828200): tRNA Trp [K14235]
  TRNAW-CCA (142828201): tRNA Trp [K14235]
  TRNAW-CCA (142828204): tRNA Trp [K14235]
  TRNAW-CCA (142828206): tRNA Trp [K14235]
  TRNAW-CCA (142828208): tRNA Trp [K14235]
  TRNAW-CCA (142828211): tRNA Trp [K14235]
  TRNAW-CCA (142828213): tRNA Trp [K14235]
  TRNAW-CCA (142828216): tRNA Trp [K14235]
  TRNAW-CCA (142828218): tRNA Trp [K14235]
  TRNAW-CCA (142828220): tRNA Trp [K14235]
  TRNAW-CCA (142828221): tRNA Trp [K14235]
  TRNAW-CCA (142828223): tRNA Trp [K14235]
  TRNAW-CCA (142828226): tRNA Trp [K14235]
  TRNAW-CCA (142828228): tRNA Trp [K14235]
  TRNAW-CCA (142828230): tRNA Trp [K14235]
  TRNAW-CCA (142828232): tRNA Trp [K14235]
  TRNAW-CCA (142828234): tRNA Trp [K14235]
  TRNAW-CCA (142828237): tRNA Trp [K14235]
  TRNAW-CCA (142828239): tRNA Trp [K14235]
  TRNAW-CCA (142828241): tRNA Trp [K14235]
  TRNAW-CCA (142828243): tRNA Trp [K14235]
  TRNAW-CCA (142828245): tRNA Trp [K14235]
  TRNAW-CCA (142828248): tRNA Trp [K14235]
  TRNAW-CCA (142828250): tRNA Trp [K14235]
  TRNAW-CCA (142828252): tRNA Trp [K14235]
  TRNAW-CCA (142828254): tRNA Trp [K14235]
  TRNAW-CCA (142828256): tRNA Trp [K14235]
  TRNAW-CCA (142828259): tRNA Trp [K14235]
  TRNAW-CCA (142828261): tRNA Trp [K14235]
  TRNAW-CCA (142828263): tRNA Trp [K14235]
  TRNAW-CCA (142828265): tRNA Trp [K14235]
  TRNAW-CCA (142828267): tRNA Trp [K14235]
  TRNAW-CCA (142828270): tRNA Trp [K14235]
  TRNAW-CCA (142828271): tRNA Trp [K14235]
  TRNAW-CCA (142828273): tRNA Trp [K14235]
  TRNAW-CCA (142828276): tRNA Trp [K14235]
  TRNAW-CCA (142828278): tRNA Trp [K14235]
  TRNAW-CCA (142828280): tRNA Trp [K14235]
  TRNAW-CCA (142828283): tRNA Trp [K14235]
  TRNAW-CCA (142828285): tRNA Trp [K14235]
  TRNAW-CCA (142828287): tRNA Trp [K14235]
  TRNAW-CCA (142828289): tRNA Trp [K14235]
  TRNAW-CCA (142828291): tRNA Trp [K14235]
  TRNAW-CCA (142828294): tRNA Trp [K14235]
  TRNAW-CCA (142828296): tRNA Trp [K14235]
  TRNAW-CCA (142828298): tRNA Trp [K14235]
  TRNAW-CCA (142828300): tRNA Trp [K14235]
  TRNAW-CCA (142828302): tRNA Trp [K14235]
  TRNAW-CCA (142828305): tRNA Trp [K14235]
  TRNAW-CCA (142828307): tRNA Trp [K14235]
  TRNAW-CCA (142828309): tRNA Trp [K14235]
  TRNAW-CCA (142828311): tRNA Trp [K14235]
  TRNAW-CCA (142828313): tRNA Trp [K14235]
  TRNAW-CCA (142828316): tRNA Trp [K14235]
  TRNAW-CCA (142828318): tRNA Trp [K14235]
  TRNAW-CCA (142828320): tRNA Trp [K14235]
  TRNAW-CCA (142828322): tRNA Trp [K14235]
  TRNAW-CCA (142828324): tRNA Trp [K14235]
  TRNAW-CCA (142828327): tRNA Trp [K14235]
  TRNAW-CCA (142828329): tRNA Trp [K14235]
  TRNAW-CCA (142828331): tRNA Trp [K14235]
  TRNAW-CCA (142828333): tRNA Trp [K14235]
  TRNAW-CCA (142828335): tRNA Trp [K14235]
  TRNAW-CCA (142828338): tRNA Trp [K14235]
  TRNAW-CCA (142828340): tRNA Trp [K14235]
  TRNAW-CCA (142828342): tRNA Trp [K14235]
  TRNAW-CCA (142828344): tRNA Trp [K14235]
  TRNAW-CCA (142828346): tRNA Trp [K14235]
  TRNAW-CCA (142828349): tRNA Trp [K14235]
  TRNAW-CCA (142828351): tRNA Trp [K14235]
  TRNAW-CCA (142828354): tRNA Trp [K14235]
  TRNAW-CCA (142828356): tRNA Trp [K14235]
  TRNAW-CCA (142828359): tRNA Trp [K14235]
  TRNAW-CCA (142828361): tRNA Trp [K14235]
  TRNAW-CCA (142828364): tRNA Trp [K14235]
  TRNAW-CCA (142828366): tRNA Trp [K14235]
  TRNAW-CCA (142828368): tRNA Trp [K14235]
  TRNAW-CCA (142828371): tRNA Trp [K14235]
  TRNAW-CCA (142828373): tRNA Trp [K14235]
  TRNAW-CCA (142828375): tRNA Trp [K14235]
  TRNAW-CCA (142828377): tRNA Trp [K14235]
  TRNAW-CCA (142828379): tRNA Trp [K14235]
  TRNAW-CCA (142828382): tRNA Trp [K14235]
  TRNAW-CCA (142828384): tRNA Trp [K14235]
  TRNAW-CCA (142828387): tRNA Trp [K14235]
  TRNAW-CCA (142828388): tRNA Trp [K14235]
  TRNAW-CCA (142828390): tRNA Trp [K14235]
  TRNAW-CCA (142828393): tRNA Trp [K14235]
  TRNAW-CCA (142828395): tRNA Trp [K14235]
  TRNAW-CCA (142828397): tRNA Trp [K14235]
  TRNAW-CCA (142828399): tRNA Trp [K14235]
  TRNAW-CCA (142828401): tRNA Trp [K14235]
  TRNAW-CCA (142828404): tRNA Trp [K14235]
  TRNAW-CCA (142828406): tRNA Trp [K14235]
  TRNAW-CCA (142828408): tRNA Trp [K14235]
  TRNAW-CCA (142828410): tRNA Trp [K14235]
  TRNAW-CCA (142828412): tRNA Trp [K14235]
  TRNAW-CCA (142828415): tRNA Trp [K14235]
  TRNAW-CCA (142828417): tRNA Trp [K14235]
  TRNAW-CCA (142828419): tRNA Trp [K14235]
  TRNAW-CCA (142828421): tRNA Trp [K14235]
  TRNAW-CCA (142828423): tRNA Trp [K14235]
  TRNAW-CCA (142828426): tRNA Trp [K14235]
  TRNAW-CCA (142828428): tRNA Trp [K14235]
  TRNAW-CCA (142828430): tRNA Trp [K14235]
  TRNAW-CCA (142828432): tRNA Trp [K14235]
  TRNAW-CCA (142828434): tRNA Trp [K14235]
  TRNAW-CCA (142828437): tRNA Trp [K14235]
  TRNAW-CCA (142828439): tRNA Trp [K14235]
  TRNAW-CCA (142828441): tRNA Trp [K14235]
  TRNAW-CCA (142828443): tRNA Trp [K14235]
  TRNAW-CCA (142828445): tRNA Trp [K14235]
  TRNAW-CCA (142828448): tRNA Trp [K14235]
  TRNAW-CCA (142828450): tRNA Trp [K14235]
  TRNAW-CCA (142828452): tRNA Trp [K14235]
  TRNAW-CCA (142828455): tRNA Trp [K14235]
  TRNAW-CCA (142828457): tRNA Trp [K14235]
  TRNAW-CCA (142828460): tRNA Trp [K14235]
  TRNAW-CCA (142828462): tRNA Trp [K14235]
  TRNAW-CCA (142828464): tRNA Trp [K14235]
  TRNAW-CCA (142828465): tRNA Trp [K14235]
  TRNAW-CCA (142828467): tRNA Trp [K14235]
  TRNAW-CCA (142828471): tRNA Trp [K14235]
  TRNAW-CCA (142828472): tRNA Trp [K14235]
  TRNAW-CCA (142828473): tRNA Trp [K14235]
  TRNAW-CCA (142828474): tRNA Trp [K14235]
  OQ067_mgt07 (76376823): tRNA Trp [K14235]
  TRNASTOP-UCA (142828475): tRNA Sec [K14238]
  TRNASTOP-UCA (142829736): tRNA Sec [K14238]
  TRNASTOP-UCA (142829737): tRNA Sec [K14238]
